Nitrotoluene degradation - Shewanella baltica OS195
KEGG pathway sbn00633
Organism: Shewanella baltica OS195 (Prokaryotes > Bacteria > other Gammaproteobacteria > Shewanella)
Projected from a reference pathway through KEGG orthologs, so not all of it need apply to this organism.
Class: Metabolism > Xenobiotics biodegradation and metabolism

[Reactions]
- Trinitrotoluene => 4-Hydroxylamino-2,6-dinitrotoluene. Trinitrotoluene + 2 NADPH + 2 H+ <=> 4-Hydroxylamino-2,6-dinitrotoluene + 2 NADP+ + H2O (R08014, EC 1.-.-.-). Catalysed by nitroreductase / dihydropteridine reductase: Sbal195_0977; N-ethylmaleimide reductase: Sbal195_0473, Sbal195_1327.
- Trinitrotoluene => 4-Hydroxylamino-2,6-dinitrotoluene. Trinitrotoluene + 2 NADH + 2 H+ <=> 4-Hydroxylamino-2,6-dinitrotoluene + 2 NAD+ + H2O (R08017, EC 1.-.-.-). Catalysed by nitroreductase / dihydropteridine reductase: Sbal195_0977; N-ethylmaleimide reductase: Sbal195_0473, Sbal195_1327.
- Trinitrotoluene => 2-Hydroxylamino-4,6-dinitrotoluene. Trinitrotoluene + 2 NADH + 2 H+ <=> 2-Hydroxylamino-4,6-dinitrotoluene + 2 NAD+ + H2O (R08042, EC 1.-.-.-). Catalysed by nitroreductase / dihydropteridine reductase: Sbal195_0977; N-ethylmaleimide reductase: Sbal195_0473, Sbal195_1327.

[Compounds on the reference map, across all species]
4-Cresol; (S)-Methylmalonate semialdehyde; 2,4-Dinitrotoluene; 2,4-Diaminotoluene; Trinitrotoluene; 4-Hydroxylamino-2,6-dinitrotoluene; 2-Hydroxylamino-4,6-dinitrotoluene; 4-Amino-2,6-dinitrotoluene; 2-Amino-4,6-dinitrotoluene; 2,4-Diamino-6-nitrotoluene; 2,6-Diamino-4-nitrotoluene; 2-Amino-4-nitrotoluene; 2,4-Diamino-6-hydroxylaminotoluene; 2,4,6-Triaminotoluene; 2,4,6-Trihydroxytoluene; 2,4-Dihydroxylamino-6-nitrotoluene; 4-Amino-2-hydroxylamino-6-nitrotoluene; 4,4',6,6'-Tetranitro-2,2'-azoxytoluene; 2,4',6,6'-Tetranitro-2',4-azoxytoluene; 2,2',6,6'-Tetranitro-4,4'-azoxytoluene; 2-Amino-5-hydroxyl-4-hydroxylamino-6-nitrotoluene; 4-Acetamido-2-amino-6-nitrotoluene; 4-Methyl-5-nitrocatechol; 2-Hydroxy-5-methylquinone; 2,4,5-Trihydroxytoluene; cis,cis-2,4-Dihydroxy-5-methyl-6-oxo-2,4-hexadienoate; 4-Amino-2-nitrotoluene
